# Two-component system - Vibrio mimicus
KEGG pathway vmi02020
Organism: Vibrio mimicus (Prokaryotes > Bacteria > other Gammaproteobacteria > Vibrio)
The steps and any description are KEGG's general ones. This genome's genes are matched to them by orthology.
Class: Environmental Information Processing > Signal transduction

Two-component signal transduction systems enable bacteria to sense, respond, and adapt to changes in their environment or in their intracellular state. Each two-component system consists of a sensor protein-histidine kinase (HK) and a response regulator (RR). In the prototypical two-component pathway, the sensor HK phosphorylates its own conserved His residue in response to a signal(s) in the environment. Subsequently, the phosphoryl group of HK is transferred onto a specific Asp residue on the RR. The activated RR can then effect changes in cellular physiology, often by regulating gene expression. Two-component pathways thus often enable cells to sense and respond to stimuli by inducing changes in transcription.

Interactions and regulation (reference wiring, genes placed by orthology):
- Key: -> activation, -| inhibition, => induced expression, =| repressed expression, --- binding, -+- dissociation, ..> indirect effect, -/- lost interaction, ... state change.
- Orthophosphate is linked to AL543_12835 [phoR] (relation type not given)
- AL543_12835 [phoR] -> phoB (phosphorylation)
- Nitrate/Nitrite is linked to AL543_03785 [narQ] (relation type not given)
- AL543_03785 [narQ] -> AL543_03790 [narP]; AL543_15740 [narL] (phosphorylation)
- AL543_15740 [narL] =| frdA; AL543_08125 [frdB]; AL543_08130 [frdC]; AL543_08135 [frdD]
- Potassium cation is linked to AL543_08385 [envZ] (relation type not given)
- AL543_08385 [envZ] -> AL543_08390 [ompR] (phosphorylation)
- D-Glucose 6-phosphate is linked to AL543_03525 [uhpC]/AL543_03735 [uhpC] (relation type not given)
- L-Fucose is linked to AL543_03740 [fusK] (relation type not given)
- AL543_03740 [fusK] -> AL543_03745 [fusR] (phosphorylation)
- AL543_13685 [rstB]/AL543_15950 [rstB] -> AL543_15955 [rstA] (phosphorylation)
- AL543_08300 [cpxA] -> AL543_08295 [cpxR] (phosphorylation)
- AL543_08295 [cpxR] => AL543_11970 [degP]
- csrA => AL543_07080 [barA]
- AL543_07080 [barA] -> AL543_15370 [uvrY] (phosphorylation)
- Trimethylamine N-oxide is linked to torS (relation type not given)
- torS -> AL543_17895 [torR] (phosphorylation)
- AL543_17895 [torR] => torC; torA; AL543_17900 [torD]
- L-Noradrenaline/L-Adrenaline -> AL543_01260 [qseC]
- AL543_01260 [qseC] -> AL543_01265 [qseB] (phosphorylation)
- AL543_01265 [qseB] => AL543_20010 [fliC] group (AL543_20010 [fliC], AL543_20015 [fliC], AL543_20270 [fliC], AL543_20280 [fliC]); AL543_19650 [fliA]; AL543_13580 [motA]
- Ubiquinone/Menaquinone/2-Demethylmenaquinone -| AL543_06660 [arcB]
- AL543_06660 [arcB] -> AL543_06655 [arcA] (phosphorylation)
- AL543_06150 [glnD] -> AL543_20550 [glnB]
- AL543_20550 [glnB] -> AL543_08580 [glnL]
- AL543_08580 [glnL] -> AL543_08585 [glnG] (phosphorylation)
- AL543_08585 [glnG] => glnA
- Nitrogen is linked to AL543_08580 [glnL] (relation type not given)
- AL543_03535 [pgtC] -> AL543_03540 [pgtB]
- AL543_03540 [pgtB] -> AL543_03545 [pgtA] (phosphorylation)
- Succinate/(S)-Malate/L-Aspartate is linked to AL543_18905 [dctB] (relation type not given)
- AL543_18905 [dctB] -> AL543_02250 [dctD]/AL543_18910 [dctD] (phosphorylation)
- AL543_07515 [rpoN] => AL543_06910 [pilA]
- L-Noradrenaline/L-Adrenaline is linked to AL543_01260 [qseC] (relation type not given)
- the complex of AL543_01215 [cheA]/AL543_19635 [cheA] + AL543_00850 [aer] group (AL543_00850 [aer], AL543_03825 [aer], AL543_09100 [aer], AL543_00500 [mcp], AL543_00770 [mcp], AL543_01085 [mcp], AL543_01180 [mcp], AL543_01200 [mcp], AL543_01585 [mcp], AL543_01855 [mcp], AL543_01870 [mcp], AL543_03805 [mcp], AL543_04555 [mcp], AL543_04560 [mcp], AL543_05710 [mcp], AL543_06990 [mcp], AL543_10430 [mcp], AL543_11460 [mcp], AL543_15545 [mcp], AL543_15800 [mcp], AL543_15840 [mcp], AL543_15920 [mcp], AL543_16125 [mcp], AL543_16330 [mcp], AL543_16335 [mcp], AL543_16880 [mcp], AL543_16945 [mcp], AL543_18420 [mcp], AL543_18465 [mcp], AL543_18625 [mcp], AL543_20080 [mcp]) + AL543_01205 [cheW] group (AL543_01205 [cheW], AL543_01210 [cheW], AL543_19615 [cheW], AL543_19620 [cheW]) -> AL543_01220 [cheY] group (AL543_01220 [cheY], AL543_14725 [cheY], AL543_15935 [cheY], AL543_19645 [cheY]); AL543_01185 [cheB]/AL543_19630 [cheB]; AL543_00685 [cheV] group (AL543_00685 [cheV], AL543_17265 [cheV], AL543_19305 [cheV], AL543_20355 [cheV]) (phosphorylation)
- AL543_01185 [cheB]/AL543_19630 [cheB] -| AL543_00850 [aer] group (demethylation)
- AL543_01195 [cheR]/AL543_20350 [cheR] -> AL543_00850 [aer] group (methylation)
- CAI-1 is linked to AL543_04680 [cqsS] (relation type not given)
- AL543_04680 [cqsS] -> AL543_14230 [luxU] (phosphorylation)
- AL543_14230 [luxU] -> AL543_14225 [luxO] (phosphorylation)
- AI-2 is linked to AL543_03395 [luxP] (relation type not given)
- the complex of AL543_03400 [luxQ] + AL543_03395 [luxP] -> AL543_14230 [luxU] (phosphorylation)
- Citrate is linked to AL543_13235 [dpiB] (relation type not given)
- AL543_13235 [dpiB] -> dpiA/AL543_01960 [dpiA] (phosphorylation)
- dpiA/AL543_01960 [dpiA] => citC; citD; citE; citF; citX; citG
- AL543_19980 [flrA] => AL543_19975 [flrB]
- AL543_19975 [flrB] -> AL543_19970 [flrC] (phosphorylation)
- AL543_07515 [rpoN] => AL543_19975 [flrB]
- Pyruvate -> AL543_12595 [btsS]
- AL543_12595 [btsS] -> AL543_12590 [btsR] (phosphorylation)
- AL543_16530 [two-component system, sensor histidine kinase] -> AL543_14715 [hptB] (phosphorylation)
- AL543_14715 [hptB] -> AL543_01170 [hsbR] (phosphorylation)
- AL543_01170 [hsbR] -| AL543_01175 [hsbA] (phosphorylation)
- AL543_01175 [hsbA] -| flgM
- flgM -| AL543_19650 [fliA]

Genes:
- AL543_12835: two-component system sensor histidine kinase PhoR [K07636; EC 2.7.13.3]
- phoB (AL543_12830): phosphate regulon transcriptional regulatory protein PhoB [K07657]
- AL543_01590: phosphate ABC transporter substrate-binding protein [K02040]
- AL543_03040: phosphate ABC transporter substrate-binding protein [K02040]
- AL543_12840: phosphate ABC transporter substrate-binding protein [K02040]
- AL543_08385: two-component system sensor histidine kinase EnvZ [K07638; EC 2.7.13.3]
- AL543_08390: two-component system response regulator OmpR [K07659]
- AL543_08300: two-component system sensor histidine kinase CpxA [K07640; EC 2.7.13.3]
- AL543_08295: DNA-binding response regulator [K07662]
- AL543_13685: two-component sensor histidine kinase [K07639; EC 2.7.13.3]
- AL543_15950: sensor histidine kinase [K07639; EC 2.7.13.3]
- AL543_15955: DNA-binding response regulator [K07661]
- AL543_11970: DegQ family serine endoprotease [K04771; EC 3.4.21.107]
- AL543_03005: TolC family protein [K07796]
- AL543_03000: efflux RND transporter periplasmic adaptor subunit [K07798]
- AL543_02995: CusA/CzcA family heavy metal efflux RND transporter [K07787]
- AL543_01260: two-component sensor histidine kinase [K07645; EC 2.7.13.3]
- AL543_01265: two-component system response regulator BasR [K07666]
- AL543_20005: flagellin
- AL543_20010: flagellin [K02406]
- AL543_20015: flagellin [K02406]
- AL543_20270: flagellin [K02406]
- AL543_20280: flagellin [K02406]
- AL543_19650: RNA polymerase sigma factor FliA [K02405]
- AL543_13580: flagellar motor protein PomA [K02556]
- torS (AL543_03515): hybrid sensor histidine kinase/response regulator [K07647; EC 2.7.13.3]
- AL543_17895: two-component system response regulator TorR [K07772]
- torC (AL543_17760): pentaheme c-type cytochrome TorC [K03532]
- torA (AL543_17755): trimethylamine-N-oxide reductase TorA [K07811; EC 1.7.2.3]
- AL543_17900: molecular chaperone TorD [K03533]
- AL543_06660: aerobic respiration two-component sensor histidine kinase ArcB [K07648; EC 2.7.13.3]
- AL543_06655: two-component system response regulator ArcA [K07773]
- AL543_16010: tripartite tricarboxylate transporter permease [K07793]
- AL543_16380: hypothetical protein [K07793]
- AL543_18175: tripartite tricarboxylate transporter protein TctA [K07793]
- AL543_16015: tripartite tricarboxylate transporter TctB family protein [K07794]
- AL543_16375: hypothetical protein [K07794]
- AL543_18170: tripartite tricarboxylate transporter TctB family protein [K07794]
- AL543_16020: tripartite tricarboxylate transporter substrate binding protein [K07795]
- AL543_16370: tripartite tricarboxylate transporter substrate binding protein [K07795]
- AL543_09575: chromosomal replication initiator protein DnaA [K02313]
- AL543_13235: sensor histidine kinase [K07700; EC 2.7.13.3]
- AL543_01960: DNA-binding response regulator [K07702]
- dpiA (AL543_13230): response regulator [K07702]
- citC (AL543_13260): [citrate (pro-3S)-lyase] ligase [K01910; EC 6.2.1.22]
- citD (AL543_13265): citrate lyase ACP [K01646]
- citE (AL543_13270): citrate (pro-3S)-lyase subunit beta [K01644; EC 4.1.3.34]
- citF (AL543_13275): citrate lyase subunit alpha [K01643; EC 2.8.3.10]
- citX (AL543_13280): citrate lyase holo-[acyl-carrier protein] synthase [K05964; EC 2.7.7.61]
- citG (AL543_13285): triphosphoribosyl-dephospho-CoA synthase CitG [K05966; EC 2.4.2.52]
- AL543_02745: anaerobic C4-dicarboxylate transporter [K07792]
- AL543_15250: NAD-dependent malic enzyme [K00027; EC 1.1.1.38]
- AL543_12595: sensor histidine kinase [K27882; EC 2.7.13.3]
- AL543_12590: two-component system response regulator YehT [K27883]
- AL543_04470: MFS transporter [K08177]
- AL543_15740: DNA-binding response regulator [K07684]
- AL543_03785: nitrate/nitrite two-component system sensor histidine kinase NarQ [K07674; EC 2.7.13.3]
- AL543_03790: DNA-binding response regulator [K07685]
- frdA (AL543_08120): fumarate reductase (quinol) flavoprotein subunit [K00244; EC 1.3.5.1]
- AL543_08125: succinate dehydrogenase/fumarate reductase iron-sulfur subunit [K00245; EC 1.3.5.1]
- AL543_08130: fumarate reductase subunit FrdC [K00246]
- AL543_08135: fumarate reductase subunit FrdD [K00247]
- AL543_03525: MFS transporter [K07783]
- AL543_03735: MFS transporter family glucose-6-phosphate receptor UhpC [K07783]
- AL543_03740: signal transduction histidine-protein kinase/phosphatase UhpB [K20263; EC 2.7.13.3]
- AL543_03745: DNA-binding response regulator [K20264]
- AL543_07080: two-component sensor histidine kinase BarA [K07678; EC 2.7.13.3]
- AL543_15370: two-component system response regulator UvrY [K07689]
- csrA (AL543_11845): carbon storage regulator [K03563]
- AL543_17570: hypothetical protein [K07679; EC 2.7.13.3]
- AL543_03655: Flp family type IVb pilin [K02651]
- AL543_18130: pilus assembly protein PilA [K02651]
- AL543_18135: fimbrial protein [K02651]
- AL543_03660: pilus assembly protein CpaB [K02279]
- cpaB (AL543_18115): Flp pilus assembly protein CpaB [K02279]
- AL543_03665: general secretion pathway protein GspD [K02280]
- AL543_18110: pilus assembly protein CpaC [K02280]
- AL543_03675: type II secretion protein [K02282]
- AL543_18085: type II secretion protein [K02282]
- AL543_03680: CpaF family protein [K02283; EC 7.4.2.8]
- AL543_18080: CpaF family protein [K02283; EC 7.4.2.8]
- AL543_03685: pilus assembly protein TadB [K12510]
- AL543_18075: pilus assembly protein TadB [K12510]
- AL543_03690: type II secretion system F family protein [K12511]
- AL543_18070: type II secretion system F family protein [K12511]
- AL543_06150: bifunctional uridylyltransferase/uridylyl-removing protein GlnD [K00990; EC 2.7.7.59]
- AL543_20550: nitrogen regulatory protein P-II [K04751]
- AL543_08580: nitrogen regulation protein NR(II) [K07708; EC 2.7.13.3]
- AL543_08585: nitrogen regulation protein NR(I) [K07712]
- glnA (AL543_08570): glutamate--ammonia ligase [K01915; EC 6.3.1.2]
- AL543_03625: acetyl-CoA C-acetyltransferase [K00626; EC 2.3.1.9]
- AL543_03535: ABC transporter substrate-binding protein [K08478]
- AL543_03540: HAMP domain-containing protein [K08475; EC 2.7.13.3]
- AL543_03545: sigma-54-dependent Fis family transcriptional regulator [K08476]
- AL543_18905: sensor histidine kinase [K10125; EC 2.7.13.3]
- AL543_02250: sigma-54-dependent Fis family transcriptional regulator [K10126]
- AL543_18910: sigma-54-dependent Fis family transcriptional regulator [K10126]
- AL543_07515: RNA polymerase factor sigma-54 [K03092]
- AL543_06910: prepilin-type N-terminal cleavage/methylation domain-containing protein [K02650]
- AL543_01195: chemotaxis protein CheR [K00575; EC 2.1.1.80]
- AL543_20350: chemotaxis protein methyltransferase 1 [K00575; EC 2.1.1.80]
- AL543_00500: methyl-accepting chemotaxis protein [K03406]
- AL543_00770: methyl-accepting chemotaxis protein [K03406]
- AL543_01085: methyl-accepting chemotaxis protein [K03406]
- AL543_01180: chemotaxis protein [K03406]
- AL543_01200: methyl-accepting chemotaxis protein [K03406]
- AL543_01585: methyl-accepting chemotaxis protein [K03406]
- AL543_01855: methyl-accepting chemotaxis protein [K03406]
- AL543_01870: methyl-accepting chemotaxis protein [K03406]
- AL543_03805: methyl-accepting chemotaxis protein [K03406]
- AL543_04555: methyl-accepting chemotaxis protein [K03406]
- AL543_04560: methyl-accepting chemotaxis protein [K03406]
- AL543_05710: methyl-accepting chemotaxis protein [K03406]
- AL543_06990: methyl-accepting chemotaxis protein [K03406]
- AL543_10430: methyl-accepting chemotaxis protein [K03406]
- AL543_11460: methyl-accepting chemotaxis protein [K03406]
- AL543_15545: methyl-accepting chemotaxis protein [K03406]
- AL543_15800: methyl-accepting chemotaxis protein [K03406]
- AL543_15840: methyl-accepting chemotaxis protein [K03406]
- AL543_15920: methyl-accepting chemotaxis protein [K03406]
- AL543_16125: methyl-accepting chemotaxis protein [K03406]
- AL543_16330: methyl-accepting chemotaxis protein [K03406]
- AL543_16335: hypothetical protein [K03406]
- AL543_16880: methyl-accepting chemotaxis protein [K03406]
- AL543_16945: methyl-accepting chemotaxis protein [K03406]
- AL543_18420: methyl-accepting chemotaxis protein [K03406]
- AL543_18465: methyl-accepting chemotaxis protein [K03406]
- AL543_18625: methyl-accepting chemotaxis protein [K03406]
- AL543_20080: chemotaxis protein [K03406]
- AL543_00850: PAS domain S-box protein [K03776]
- AL543_03825: PAS domain S-box protein [K03776]
- AL543_09100: PAS domain S-box protein [K03776]
- AL543_01205: chemotaxis protein CheW [K03408]
- AL543_01210: chemotaxis protein CheW [K03408]
- AL543_19615: chemotaxis protein CheW [K03408]
- AL543_19620: chemotaxis protein CheW [K03408]
- AL543_01215: chemotaxis protein CheA [K03407; EC 2.7.13.3]
- AL543_19635: chemotaxis protein CheA [K03407; EC 2.7.13.3]
- AL543_01220: response regulator [K03413]
- AL543_14725: response regulator [K03413]
- AL543_15935: response regulator [K03413]
- AL543_19645: chemotaxis protein CheY [K03413]
- AL543_01185: chemotaxis response regulator protein-glutamate methylesterase [K03412; EC 3.1.1.61, 3.5.1.44]
- AL543_19630: chemotaxis response regulator protein-glutamate methylesterase [K03412; EC 3.1.1.61, 3.5.1.44]
- AL543_00685: chemotaxis protein CheV [K03415]
- AL543_17265: chemotaxis protein CheV [K03415]
- AL543_19305: chemotaxis protein CheV [K03415]
- AL543_20355: chemotaxis protein CheV [K03415]
- AL543_03395: ABC transporter substrate-binding protein [K10910]
- AL543_03400: ATPase [K10909; EC 2.7.13.3, 3.1.3.-]
- AL543_04680: hybrid sensor histidine kinase/response regulator [K10916; EC 2.7.13.3, 3.1.3.-]
- AL543_14230: Hpt domain-containing protein [K10911]
- AL543_14225: sigma-54-dependent Fis family transcriptional regulator [K10912]
- AL543_12050: TetR/AcrR family transcriptional regulator [K10913]
- AL543_01805: hypothetical protein [K11688]
- AL543_04605: sialic acid-binding protein [K11688]
- AL543_11680: ABC transporter substrate-binding protein [K11688]
- AL543_15720: ABC transporter substrate-binding protein [K11688]
- AL543_16415: C4-dicarboxylate ABC transporter substrate-binding protein [K11688]
- AL543_18925: C4-dicarboxylate ABC transporter [K11688]
- AL543_01800: TRAP transporter small permease [K11689]
- AL543_04600: TRAP transporter small permease [K11689]
- AL543_15725: C4-dicarboxylate ABC transporter [K11689]
- AL543_16410: TRAP transporter small permease [K11689]
- AL543_18920: C4-dicarboxylate ABC transporter permease [K11689]
- AL543_01795: TRAP transporter large permease [K11690]
- AL543_04595: TRAP transporter large permease [K11690]
- AL543_15730: C4-dicarboxylate ABC transporter [K11690]
- AL543_16405: TRAP transporter large permease [K11690]
- AL543_18915: TRAP transporter large permease [K11690]
- AL543_19980: sigma-54-dependent Fis family transcriptional regulator [K10941]
- AL543_19975: PAS domain-containing sensor histidine kinase [K10942; EC 2.7.13.3]
- AL543_19970: sigma-54-dependent Fis family transcriptional regulator [K10943]
- AL543_07930: cAMP-activated global transcriptional regulator CRP [K10914]
- AL543_11505: glutaminase [K01425; EC 3.5.1.2]
- petA (AL543_12000): ubiquinol-cytochrome c reductase iron-sulfur subunit [K00411; EC 7.1.1.8]
- AL543_12005: cytochrome bc complex cytochrome b subunit [K00412]
- AL543_12010: cytochrome c1 [K00413]
- ccoN (AL543_16645): cytochrome-c oxidase, cbb3-type subunit I [K00404; EC 7.1.1.9]
- ccoO (AL543_16640): cytochrome-c oxidase, cbb3-type subunit II [K00405]
- AL543_16635: CcoQ/FixQ family Cbb3-type cytochrome c oxidase assembly chaperone [K00407]
- ccoP (AL543_16630): cytochrome-c oxidase, cbb3-type subunit III [K00406]
- AL543_18340: cytochrome d terminal oxidase subunit 1 [K00425; EC 7.1.1.7]
- AL543_20485: cytochrome d terminal oxidase subunit 1 [K00425; EC 7.1.1.7]
- cydB (AL543_18335): cytochrome d ubiquinol oxidase subunit II [K00426; EC 7.1.1.7]
- cydB (AL543_20480): cytochrome d ubiquinol oxidase subunit II [K00426; EC 7.1.1.7]
- AL543_18330: cytochrome bd-I oxidase subunit CydX [K00424; EC 7.1.1.7]
- AL543_21845: cytochrome bd-I oxidase subunit CydX [K00424; EC 7.1.1.7]
- AL543_06975: outer membrane channel protein TolC [K12340]
- AL543_17090: TolC family protein [K12340]
- AL543_17290: TolC family protein [K12340]
- AL543_14325: low molecular weight phosphotyrosine protein phosphatase [K25307; EC 3.1.3.48]
- AL543_13735: UDP-N-acetylglucosamine 2-epimerase (non-hydrolyzing) [K01791; EC 5.1.3.14]
- AL543_13740: UDP-N-acetyl-D-mannosamine dehydrogenase [K02472; EC 1.1.1.336]
- AL543_16530: hybrid sensor histidine kinase/response regulator [K20975; EC 2.7.13.3]
- AL543_14715: histidine kinase [K20976]
- AL543_01170: two-component system sensor histidine kinase/response regulator [K20977]
- AL543_01175: anti-sigma factor antagonist [K20978]
- flgM (AL543_20365): flagellar biosynthesis anti-sigma factor FlgM [K02398]
